AGORA2 Methylobacterium populi BJ001: Histidine metabolism
Organism: Methylobacterium populi BJ001
17 reactions and 20 genes.
Reactions are grouped by the subsystem they have in other AGORA2 strains.

- ATP + 5-Phospho-alpha-D-ribose 1-diphosphate -> Diphosphate + 1-(5-Phosphoribosyl)-ATP in the cytoplasm. ATP phosphoribosyltransferase (EC 2.4.2.17), encoded by 441620.7.1533_1.peg or 441620.7.1534_2.peg.
- Water + 1-(5-Phosphoribosyl)-ATP -> proton + Diphosphate + 1-(5-Phosphoribosyl)-AMP in the cytoplasm. phosphoribosyl-ATP pyrophosphatase (EC 3.6.1.31), encoded by 441620.7.2540_4.peg.
- Water + 1-(5-Phosphoribosyl)-AMP -> 1-(5-Phosphoribosyl)-5-[(5-phosphoribosylamino)methylideneamino]imidazole-4-carboxamide in the cytoplasm. phosphoribosyl-AMP cyclohydrolase (EC 3.5.4.19), encoded by 441620.7.2275_5.peg.
- 1-(5-Phosphoribosyl)-5-[(5-phosphoribosylamino)methylideneamino]imidazole-4-carboxamide <-> 5-[(5-phospho-1-deoxyribulos-1-ylamino)methylideneamino]-1-(5-phosphoribosyl)imidazole-4-carboxamide in the cytoplasm. 1-(5-phosphoribosyl)-5-[(5-phosphoribosylamino)methylideneamino)imidazole-4-carboxamide isomerase (EC 5.3.1.16), encoded by 441620.7.2537_6.peg.
- L-glutamine + 5-[(5-phospho-1-deoxyribulos-1-ylamino)methylideneamino]-1-(5-phosphoribosyl)imidazole-4-carboxamide -> 5-Amino-1-(5-Phospho-D-ribosyl)imidazole-4-carboxamide + D-erythro-1-(Imidazol-4-yl)glycerol 3-phosphate + L-glutamate + proton in the cytoplasm. Imidazole-glycerol-3-phosphate synthase (EC 2.4.2.-), encoded by 441620.7.2536_7.peg.
- D-erythro-1-(Imidazol-4-yl)glycerol 3-phosphate -> Water + 3-(Imidazol-4-yl)-2-oxopropyl phosphate in the cytoplasm. imidazoleglycerol-phosphate dehydratase (EC 4.2.1.19), encoded by 441620.7.2534_8.peg.
- 2-Oxoglutarate + L-Histidinol phosphate <-> L-glutamate + 3-(Imidazol-4-yl)-2-oxopropyl phosphate in the cytoplasm. Histidinol-phosphate aminotransferase (EC 2.6.1.9), encoded by 441620.7.1681_9.peg.
- Water + N-Formyl-L-glutamate <-> Formate + L-glutamate in the cytoplasm. Nforglu[c] amidohydrolase (EC 3.5.1.68), encoded by g.1485.peg.2392.
- Water + L-Histidinol phosphate -> L-Histidinol + hydrogenphosphate in the cytoplasm. histidinol-phosphatase (EC 3.1.3.15), encoded by 441620.7.5109_12.peg.
- Water + L-Histidinol + 2 Nicotinamide adenine dinucleotide -> 3 proton + L-histidine + 2 Nicotinamide adenine dinucleotide - reduced in the cytoplasm. histidinol dehydrogenase (EC 1.1.1.23), encoded by 441620.7.1981_15.peg.
- proton + L-histidine -> Carbon dioxide + Histamine in the cytoplasm. Histidine Decarboxylase (EC 4.1.1.22, 4.1.1.28), encoded by g.1485.peg.412 or g.1485.peg.4532.
- L-Histidinol + Nicotinamide adenine dinucleotide <-> proton + L-Histidinal + Nicotinamide adenine dinucleotide - reduced in the cytoplasm. L-histidinol:NAD+ oxidoreductase, encoded by g.1485.peg.1794 or g.1485.peg.1794.
- Water + L-Histidinal + Nicotinamide adenine dinucleotide -> 2 proton + L-histidine + Nicotinamide adenine dinucleotide - reduced in the cytoplasm. L-histidinal:NAD+ oxidoreductase, encoded by g.1485.peg.1794 or g.1485.peg.1794.
- Water + imidazole-4-acetaldehyde + Nicotinamide adenine dinucleotide -> 2 proton + imidazol-4-ylacetate + Nicotinamide adenine dinucleotide - reduced in the cytoplasm. Imidazole Acetaldeyde Dehydrogenase (EC 1.2.1.3), encoded by g.1485.peg.476 or g.1485.peg.2980 or g.1485.peg.945.
- Water + Indole-3-acetamide -> indole-3-acetate + Ammonium in the cytoplasm. iad[c] amidohydrolase (EC 3.5.1.4), encoded by g.1485.peg.2133.
- 4-Imidazolone-5-propanoate + Water -> N-Formimidoyl-L-glutamate + proton in the cytoplasm. Imidazolonepropionase (EC 3.5.2.7), encoded by g.1485.peg.4732.
- N-Formimidoyl-L-glutamate + Water + proton -> Formamide + L-glutamate in the cytoplasm. formimidoylglutamase (EC 3.5.3.8), encoded by g.1485.peg.1480.

Genes: 441620.7.1533_1.peg, 441620.7.1534_2.peg, g.1485.peg.1480, g.1485.peg.412, g.1485.peg.4532, 441620.7.1981_15.peg, g.1485.peg.1794, 441620.7.5109_12.peg, 441620.7.1681_9.peg, 441620.7.2536_7.peg, 441620.7.2534_8.peg, g.1485.peg.476, g.1485.peg.2980, g.1485.peg.945, g.1485.peg.2133, g.1485.peg.4732, g.1485.peg.2392, 441620.7.2275_5.peg, 441620.7.2540_4.peg, 441620.7.2537_6.peg